Target: ASB9
Organism: Homo sapiens
Evidence: text mining, prediction, high-throughput screens or automatic expansion of pathway diagrams; not curated as such by hand
Identifier: Q96DX5
Protein name: Ankyrin repeat and SOCS box protein 9

Text-mined or predicted regulation:
1. Transcription factors without a cited paper, each regulates transcription of ASB9: CEBPA, CTCF, E2F1, EGR1, FOS, FOXA1, GATA3, HNF4A, MITF, SOX2, STAT1, TFAP2C [PAZAR, DoRothEA confidence D]; E2F2 [RegNetwork, TRED, DoRothEA confidence D]